A KEGG organism pathway
Organism: Ectopseudomonas khazarica (Prokaryotes > Bacteria > other Gammaproteobacteria > Ectopseudomonas)
Projected from a reference pathway through KEGG orthologs, so not all of it need apply to this organism.
Only part of this genome's gene assignments is listed here.

## Reactions
Urea => CO2. Urea + H2O <=> CO2 + 2 Ammonia (R00131, EC 3.5.1.5). Catalysed by urease subunit alpha: ureC (JLK41_03550); urease subunit beta: JLK41_03555; urease subunit gamma: ureA (JLK41_03565).
Urea => Urea-1-carboxylate. ATP + Urea + HCO3- <=> ADP + Orthophosphate + Urea-1-carboxylate (R00774, EC 6.3.4.6). Catalysed by urea/guanidine carboxylase: uca (JLK41_07065).
Urea-1-carboxylate => CO2. Urea-1-carboxylate + H2O <=> 2 CO2 + 2 Ammonia (R00005, EC 3.5.1.54). Catalysed by allophanate hydrolase: atzF (JLK41_03610).
Urea => HCO3-. Urea + 2 H2O <=> HCO3- + 2 Ammonia (R13420, EC 3.5.1.5). Catalysed by urease subunit alpha: ureC; urease subunit beta: JLK41_03555; urease subunit gamma: ureA.
ATP + Guanidine + HCO3- <=> ADP + Orthophosphate + Carboxyguanidine (R13626, EC 6.3.4.26). Catalysed by urea/guanidine carboxylase: uca.

Name of this pathway: Atrazine degradation - Ectopseudomonas khazarica
KEGG pathway pkh00791
Class: Metabolism > Xenobiotics biodegradation and metabolism
